Complement C1s subcomponent (C1S, UniProt Q0VCX1)

Organism: Bos taurus
EC: 3.4.21.42

Reactions it takes part in:
Complement C1r subcomponent + Complement C1s subcomponent + Calcium => C1r,C1s Complex

Function:
C1s B chain is a serine protease that combines with C1q and C1r to form C1, the first component of the classical pathway of the complement system. C1r activates C1s so that it can, in turn, activate C2 and C4 (By similarity).